Organism: Mus musculus (translated from human by orthology)
Evidence: text mining, prediction, high-throughput screens or automatic expansion of pathway diagrams; not curated as such by hand

Text-mined or predicted regulation:
Transcription factors without a cited paper, each regulates transcription of [this gene product]: Ctcf, E2f1, Foxa1, Stat1, Tfap2c [PAZAR, DoRothEA confidence D]

Target: Hrnr
Identifier: E9QNP3